Organism: Pseudomonas vancouverensis. Proteins placed by automatic annotation (unreviewed entries).

Sub-pathway: S-adenosyl-L-methionine from L-methionine
Step 1 of 1: methionine adenosyltransferase (EC 2.5.1.6). Genes: metK (EIY72_05230, A0A1H2PFK2)
  L-methionine + ATP + H2O = S-adenosyl-L-methionine + phosphate + diphosphate [RHEA:21080]

Pathway: S-adenosyl-L-methionine biosynthesis (amino-acid biosynthesis) in Pseudomonas vancouverensis.
